RNA processing > pre-mRNA splicing > U2-type-intron-specific major spliceosome > U2 small nuclear ribonucleoprotein particle (snRNP) > protein factor (U2B)
Setaria italica, MapMan bin assignment (PLAZA 5.0)

Identifier: 16.2.1.2.2
Parent bin: RNA processing > pre-mRNA splicing > U2-type-intron-specific major spliceosome > U2 small nuclear ribonucleoprotein particle (snRNP)

Genes assigned to this bin (1):
- Seita.9G436100
